Organism: Eragrostis tef

Inferred computationally, by protein orthology, from the curated rice pathway; names of forms and residue numbers follow that pathway's proteins.

Steps, following the curated links (steps without a link are placed after those that make their inputs):

Reaction 1: glutamate 5-kinase
L-Glu + ATP => L-glutamate-5-phosphate + ADP
Compartment: cytosol
Enzyme or catalyst: Homologues of Glutamate 5-kinase/Glutamate-5-semialdehyde dehydrogenase (LOC_OS05G38150), glutamate 5-kinase activity (EC 2.7.2.11)
Where:
  L-Glu = L-glutamate(1-)
  L-glutamate-5-phosphate = L-gamma-glutamyl phosphate
  Homologues of Glutamate 5-kinase/Glutamate-5-semialdehyde dehydrogenase (LOC_OS05G38150) = any of Et_4B_037519, Et_9A_061969, Et_4A_033342, Et_9B_064542
Follows, from another pathway: Glutaminase
Next: step 2

Reaction 2: glutamate-5-semialdehyde dehydrogenase
L-glutamate-5-phosphate + NADPH + H+ => L-Glu5S + Pi + NADP+
Compartment: cytosol
Enzyme or catalyst: Homologues of Glutamate 5-kinase/Glutamate-5-semialdehyde dehydrogenase (LOC_OS05G38150), glutamate-5-semialdehyde dehydrogenase (NADP+) activity (EC 1.2.1.41)
Where:
  L-Glu5S = L-glutamic 5-semialdehyde zwitterion
Leads on, in another pathway, to: ornithine aminotransferase; ornithine aminotransferase (L-glutamate-5-semialdehyde to L-ornithine)

Reaction 3: pyrroline-5-carboxylate reductase
1PYR-5COOH + NAD(P)H + H+ => L-Pro + NAD(P)+
Compartment: cytosol
Enzyme or catalyst: Homologues of pyrroline-5-carboxylate reductase (LOC_OS01G71990.1), pyrroline-5-carboxylate reductase activity (EC 1.5.1.2)
Where:
  1PYR-5COOH = (S)-1-pyrroline-5-carboxylate
  NAD(P)H = any of NADH, NADPH
  L-Pro = L-proline zwitterion
  NAD(P)+ = any of NAD+, NADP+
  Homologues of pyrroline-5-carboxylate reductase (LOC_OS01G71990.1) = any of Et_3A_025867, Et_3B_030233

Members (6): Et_3A_025867, Et_3B_030233, Et_4A_033342, Et_4B_037519, Et_9A_061969, Et_9B_064542

Pathway: Proline biosynthesis I
Plant Reactome R-ETE-1119631; GO: L-proline biosynthetic process (GO:0055129)

Part of: Amino acid biosynthesis